16bestgem Fragilariopsis cylindrus: fatty acid biosynthesis initiation I
Organism: Fragilariopsis cylindrus
3 reactions and 10 genes.

- acetyl-CoA + a [carboxyl-carrier protein dimer]-N6-carboxybiotinyl-L-lysine -> malonyl-CoA + a [biotin carboxyl-carrier-protein dimer]-N6-biotinyl-L-lysine in the cytosol. acetyl-CoA carboxylase, encoded by (FRACYDRAFT_274583) or (FRACYDRAFT_167310) or (FRACYDRAFT_232600) or (FRACYDRAFT_208373 and FRACYDRAFT_227821) or (FRACYDRAFT_145710) or (FRACYDRAFT_188271) or (FRACYDRAFT_274583 and FRACYDRAFT_145710) or (FRACYDRAFT_179519).
- malonyl-CoA + a soluble [acyl-carrier protein] -> CoA + a malonyl-[acp] in the cytosol. malonyl-CoA ACP transacylase, encoded by FRACYDRAFT_259810.
- acetyl-CoA + a malonyl-[acp] + H+ -> an acetoacetyl-[acp] + CoA + CO2 in the cytosol. 3-oxoacyl-synthase III, encoded by FRACYDRAFT_291592.

Genes: FRACYDRAFT_291592, FRACYDRAFT_259810, FRACYDRAFT_274583, FRACYDRAFT_167310, FRACYDRAFT_232600, FRACYDRAFT_208373, FRACYDRAFT_227821, FRACYDRAFT_145710, FRACYDRAFT_188271, FRACYDRAFT_179519